AMP biosynthesis via salvage pathway in Croceivirga radicis

Class: Purine metabolism. Proteins placed by automatic annotation (unreviewed entries).

Sub-pathway: AMP from ADP
Step 1 of 1: adenylate kinase (EC 2.7.4.3). Genes: adk (BUL40_15290, A0A1V6LN07)
  AMP + ATP = 2 ADP [RHEA:12973]

Sub-pathway: AMP from adenine
Step 1 of 1: adenine phosphoribosyltransferase (EC 2.4.2.7). Genes: apt (BUL40_12700, A0A1V6LPA7)
  AMP + diphosphate = 5-phospho-alpha-D-ribose 1-diphosphate + adenine [RHEA:16609]
